Pathway: Cobalamin transport and metabolism - Flavobacterium cyclinae
KEGG pathway fcc04980
Organism: Flavobacterium cyclinae (Prokaryotes > Bacteria > Bacteroidota > Flavobacterium)
Derived from the reference map by orthology, which does not show that the pathway is active here.
Class: Organismal Systems > Digestive system

[Interactions and regulation (reference wiring, genes placed by orthology)]
LOS86_08850 [MMAB] activates Cob(II)alamin by binding.
Cobamide coenzyme activates scpA/LOS86_03845 [MUT].
Cobamide coenzyme binds meaB.
meaB binds scpA/LOS86_03845 [MUT].

[Genes]
LOS86_08850: cob(I)yrinic acid a,c-diamide adenosyltransferase [K00798; EC 2.5.1.17]
meaB (LOS86_10120): methylmalonyl Co-A mutase-associated GTPase MeaB [K07588; EC 3.6.5.-]
scpA (LOS86_03840): methylmalonyl-CoA mutase [K01847; EC 5.4.99.2]
LOS86_03845: methylmalonyl-CoA mutase subunit beta [K01847; EC 5.4.99.2]
metH (LOS86_12155): methionine synthase [K00548; EC 2.1.1.13]
